S-adenosyl-L-methionine biosynthesis in Allolucifera butyrica

Class: Amino-acid biosynthesis. Proteins placed by automatic annotation (unreviewed entries).

Sub-pathway: S-adenosyl-L-methionine from L-methionine
Step 1 of 1: methionine adenosyltransferase (EC 2.5.1.6). Genes: metK (LUCI_3215, A0A498RAH0)
  L-methionine + ATP + H2O = S-adenosyl-L-methionine + phosphate + diphosphate [RHEA:21080]
